Regulon: Manes.01G145500 targets
Species: Manihot esculenta
Database: PlantRegMap
Method: promoter motif matches that lie in conserved elements or pass the FunTFBS conservation filter

Targets with a functional binding site (FunTFBS) (3):
Manes.05G205800, Manes.15G141900, Manes.01G026100

Targets with a motif in a conserved element (28):
Manes.14G092700, Manes.02G050900, Manes.07G042100, Manes.05G192100, Manes.09G183700, Manes.01G035800, Manes.13G147100, Manes.15G179900, Manes.16G018500, Manes.14G104200, Manes.04G135100, Manes.18G060000, Manes.04G016600, Manes.05G036300, Manes.06G040900, Manes.18G103100, Manes.13G035500, Manes.05G036400, Manes.10G110600, Manes.07G053300, Manes.12G031500, Manes.14G091400, Manes.11G032100, Manes.01G145500, Manes.06G080100,
Manes.06G078700, Manes.03G173400, Manes.13G035400
